Pathway: Amino sugar and nucleotide sugar metabolism - Paracidovorax avenae
KEGG pathway aaa00520
Organism: Paracidovorax avenae (Prokaryotes > Bacteria > Betaproteobacteria > Paracidovorax)
Projected from a reference pathway through KEGG orthologs, so not all of it need apply to this organism.
Class: Metabolism > Glycan biosynthesis and metabolism

UDP-MurNAc biosynthesis, Fru-6P => UDP-MurNAc (module M00995, complete in this genome):
Step 1: D-Fructose 6-phosphate => D-Glucosamine 6-phosphate. L-Glutamine + D-Fructose 6-phosphate <=> L-Glutamate + D-Glucosamine 6-phosphate (R00768, EC 2.6.1.16). Catalysed by glutamine---fructose-6-phosphate transaminase (isomerizing): Acav_3944.
Step 2: D-Glucosamine 6-phosphate <=> alpha-D-Glucosamine 1-phosphate. alpha-D-Glucosamine 1-phosphate <=> D-Glucosamine 6-phosphate (R02060, EC 5.4.2.10). Catalysed by phosphoglucosamine mutase: Acav_2584.
Step 3: alpha-D-Glucosamine 1-phosphate => N-Acetyl-alpha-D-glucosamine 1-phosphate. Acetyl-CoA + alpha-D-Glucosamine 1-phosphate <=> CoA + N-Acetyl-alpha-D-glucosamine 1-phosphate (R05332, EC 2.3.1.157). Catalysed by bifunctional UDP-N-acetylglucosamine pyrophosphorylase / glucosamine-1-phosphate N-acetyltransferase: Acav_3948.
Step 4: N-Acetyl-alpha-D-glucosamine 1-phosphate => UDP-N-acetyl-alpha-D-glucosamine. UTP + N-Acetyl-alpha-D-glucosamine 1-phosphate <=> Diphosphate + UDP-N-acetyl-alpha-D-glucosamine (R00416, EC 2.7.7.23). Catalysed by bifunctional UDP-N-acetylglucosamine pyrophosphorylase / glucosamine-1-phosphate N-acetyltransferase: Acav_3948.
Step 5: UDP-N-acetyl-alpha-D-glucosamine => UDP-N-acetyl-3-(1-carboxyvinyl)-D-glucosamine. Phosphoenolpyruvate + UDP-N-acetyl-alpha-D-glucosamine <=> UDP-N-acetyl-3-(1-carboxyvinyl)-D-glucosamine + Orthophosphate (R00660, EC 2.5.1.7). Catalysed by UDP-N-acetylglucosamine 1-carboxyvinyltransferase: Acav_0994.
Step 6: UDP-N-acetyl-3-(1-carboxyvinyl)-D-glucosamine => UDP-N-acetylmuramate. UDP-N-acetylmuramate + NAD+ <=> UDP-N-acetyl-3-(1-carboxyvinyl)-D-glucosamine + NADH + H+ (R03191, EC 1.3.1.98). Catalysed by UDP-N-acetylmuramate dehydrogenase: Acav_1794. Alternatively: UDP-N-acetylmuramate + NADP+ <=> UDP-N-acetyl-3-(1-carboxyvinyl)-D-glucosamine + NADPH + H+ (R03192, EC 1.3.1.98). Catalysed by UDP-N-acetylmuramate dehydrogenase: Acav_1794.

UDP-MurNAc biosynthesis, anhMurNAc => UDP-MurNAc (module M00996, complete in this genome):
Step 1: 1,6-Anhydro-N-acetyl-beta-muramate => N-Acetylmuramic acid 6-phosphate. ATP + 1,6-Anhydro-N-acetyl-beta-muramate + H2O <=> ADP + N-Acetylmuramic acid 6-phosphate (R12755, EC 2.7.1.170). Catalysed by anhydro-N-acetylmuramic acid kinase: Acav_3963.
Step 2: N-Acetylmuramic acid 6-phosphate => N-Acetylmuramate. N-Acetylmuramic acid 6-phosphate + H2O <=> N-Acetylmuramate + Orthophosphate (R11785, EC 3.1.3.105). Catalysed by N-acetyl-D-muramate 6-phosphate phosphatase: Acav_1978.
Step 3: N-Acetylmuramate => N-Acetylmuramic acid alpha-1-phosphate. N-Acetylmuramate + ATP <=> N-Acetylmuramic acid alpha-1-phosphate + ADP (R11024, EC 2.7.1.221). Catalysed by N-acetylmuramate 1-kinase: Acav_4754.
Step 4: N-Acetylmuramic acid alpha-1-phosphate => UDP-N-acetylmuramate. N-Acetylmuramic acid alpha-1-phosphate + UTP <=> UDP-N-acetylmuramate + Diphosphate (R11025, EC 2.7.7.99). Catalysed by N-acetyl-alpha-D-muramate 1-phosphate uridylyltransferase: Acav_4513.

GDP-D-Rha4N biosynthesis, Fru-6P => GDP-D-Rha4N (module M01006, complete in this genome):
Step 1: D-Fructose 6-phosphate <=> D-Mannose 6-phosphate. D-Mannose 6-phosphate <=> D-Fructose 6-phosphate (R00772, EC 5.3.1.8). Catalysed by mannose-1-phosphate guanylyltransferase / mannose-6-phosphate isomerase: Acav_0920.
Step 2: D-Mannose 6-phosphate <=> D-Mannose 1-phosphate (R01818, EC 5.4.2.8). Catalysed by phosphomannomutase: Acav_2423.
Step 3: D-Mannose 1-phosphate <=> GDP-mannose. GTP + D-Mannose 1-phosphate <=> Diphosphate + GDP-mannose (R00885, EC 2.7.7.13). Catalysed by mannose-1-phosphate guanylyltransferase / mannose-6-phosphate isomerase: Acav_0920.
Step 4: GDP-mannose => GDP-4-dehydro-6-deoxy-D-mannose. GDP-mannose <=> GDP-4-dehydro-6-deoxy-D-mannose + H2O (R00888, EC 4.2.1.47). Catalysed by GDPmannose 4,6-dehydratase: Acav_0929.
Step 5: GDP-4-dehydro-6-deoxy-D-mannose => GDP-4-amino-4,6-dideoxy-alpha-D-mannose. GDP-4-amino-4,6-dideoxy-alpha-D-mannose + 2-Oxoglutarate <=> GDP-4-dehydro-6-deoxy-D-mannose + L-Glutamate (R10460, EC 2.6.1.102). Catalysed by perosamine synthetase: Acav_4233.

UDP-Glc biosynthesis, Glc => UDP-Glc (module M00549, partly present):
Step 1: alpha-D-Glucose => alpha-D-Glucose 6-phosphate. ATP + alpha-D-Glucose <=> ADP + alpha-D-Glucose 6-phosphate (R01786, EC 2.7.1.2). Catalysed by glucokinase: Acav_4086.
Step 2: alpha-D-Glucose 6-phosphate <=> D-Glucose 1-phosphate. Reaction R00959. No gene is listed for this step.
Step 3: D-Glucose 1-phosphate <=> UDP-glucose. UTP + D-Glucose 1-phosphate <=> Diphosphate + UDP-glucose (R00289, EC 2.7.7.9). Catalysed by UTP--glucose-1-phosphate uridylyltransferase: Acav_3171.

Further reactions:
UDP-glucose <=> UDP-alpha-D-galactose (R00291, EC 5.1.3.2). Catalysed by UDP-glucose 4-epimerase: Acav_1015.
UDP-N-acetyl-alpha-D-glucosamine <=> UDP-N-acetyl-D-mannosamine (R00420, EC 5.1.3.14). Catalysed by UDP-N-acetylglucosamine 2-epimerase (non-hydrolysing): Acav_2517, Acav_0926.
Chitin => N-Acetyl-D-glucosamine. Chitin + H2O <=> N-Acetyl-D-glucosamine + Chitin (R01206, EC 3.2.1.14). Catalysed by chitinase: Acav_3310.
N-Acetyl-D-glucosamine => N-Acetyl-alpha-D-glucosamine 1-phosphate. N-Acetyl-D-glucosamine + ATP <=> N-Acetyl-alpha-D-glucosamine 1-phosphate + ADP (R08968, EC 2.7.1.162, 2.7.1.-). Catalysed by N-acetylmuramate 1-kinase: Acav_4754.
Chitin => Chitobiose. Chitin + H2O <=> Chitobiose + Chitin (R02334, EC 3.2.1.14). Catalysed by chitinase: Acav_3310.
Chitobiose => N-Acetyl-D-glucosamine. Chitobiose + H2O <=> 2 N-Acetyl-D-glucosamine (R00022, EC 3.2.1.52). Catalysed by beta-N-acetylhexosaminidase: Acav_1215.
alpha-D-Glucose 6-phosphate <=> beta-D-Fructose 6-phosphate (R02740, EC 5.3.1.9). Catalysed by glucose-6-phosphate isomerase: Acav_0901.
alpha-D-Glucose 6-phosphate <=> D-Fructose 6-phosphate (R13199, EC 5.3.1.9). Catalysed by glucose-6-phosphate isomerase: Acav_0901.
D-Glucose 1-phosphate <=> ADP-glucose. ATP + D-Glucose 1-phosphate <=> Diphosphate + ADP-glucose (R00948, EC 2.7.7.27). Catalysed by glucose-1-phosphate adenylyltransferase: Acav_2316.
D-Mannose => D-Mannose 6-phosphate. Protein N(pi)-phospho-L-histidine + D-Mannose <=> Protein histidine + D-Mannose 6-phosphate (R02630, EC 2.7.1.191). Catalysed by mannose PTS system EIIA component: Acav_0420.
GDP-L-fucose <=> GDP-4-dehydro-6-deoxy-D-mannose. GDP-L-fucose + NADP+ <=> GDP-4-dehydro-6-deoxy-D-mannose + NADPH + H+ (R05692, EC 1.1.1.271). Catalysed by GDP-L-fucose synthase: Acav_0930.
D-Fructose => D-Fructose 6-phosphate. ATP + D-Fructose <=> ADP + D-Fructose 6-phosphate (R00760, EC 2.7.1.4). Catalysed by fructokinase: Acav_0910.

Other genes on the map:
Acav_0931: DegT/DnrJ/EryC1/StrS aminotransferase [K12452, K21131; EC 1.17.1.1, 4.2.1.168]
Acav_3186: Ferredoxin--NAD(+) reductase [K00523; EC 1.17.1.1]

Modules complete in this genome:
UDP-GlcNAc biosynthesis, prokaryotes, Fru-6P => UDP-GlcNAc (M00909)
UDP-MurNAc biosynthesis, Fru-6P => UDP-MurNAc (M00995)
GDP-D-Rha4N biosynthesis, Fru-6P => GDP-D-Rha4N (M01006)
UDP-MurNAc biosynthesis, anhMurNAc => UDP-MurNAc (M00996)
GDP-Man biosynthesis, Fru-6P => GDP-Man (M01000)
